Organism: Junco hyemalis. Proteins placed by automatic annotation (unreviewed entries).

Sub-pathway: D-ribose 5-phosphate from beta-D-ribopyranose
Step 2 of 2: ribokinase (EC 2.7.1.15). Genes: RBKS (A0A8C5J6Y2)
  D-ribose + ATP = D-ribose 5-phosphate + ADP + H(+) [RHEA:13697]

Pathway: D-ribose degradation (carbohydrate metabolism) in Junco hyemalis.
